Asparagine biosynthesis III

Organism: Coffea canephora
Source: Plant Reactome R-CCN-1119354; GO: L-asparagine biosynthetic process (GO:0070981)

Inferred computationally, by protein orthology, from the curated rice pathway; names of forms and residue numbers follow that pathway's proteins.

Part of: Amino acid biosynthesis

Steps (the source gives no order):

1. Formation of L-Asn catalyzed by asparagine synthase
Equation: L-Gln + L-Asp + ATP + H2O → PPi + L-Glu + L-Asn + AMP
Location: cytosol
Catalyst: GSCOC_T00036503001, asparagine synthase (glutamine-hydrolyzing) activity (EC 6.3.5.4)
Where:
  L-Gln = L-glutamine zwitterion
  L-Asp = L-aspartate(1-)
  L-Glu = L-glutamate(1-)
  L-Asn = L-asparagine zwitterion
Follows, from another pathway: Aspartate aminotransferase (in Aspartate biosynthesis I)

2. Aspartate--ammonia ligase
Equation: L-Asp + NH3 + ATP → PPi + L-Asn + AMP
Location: cytosol
Catalyst: GSCOC_T00036503001, aspartate-ammonia ligase activity (EC 6.3.1.1)

Members (1): GSCOC_T00036503001